Organism: Avicennia marina
Source: MapMan bin assignment (PLAZA 5.0)

Genes assigned to this bin (1):
- MSTRG.23263

MapMan bin: Amino acid metabolism > degradation > lysine > D-2-hydroxyglutarate dehydrogenase
Identifier: 4.2.4.4
Parent bin: Amino acid metabolism > degradation > lysine
